One subsystem of EMBL GEMs Porphyrobacter mercurialis Coronado, a genome-scale metabolic model of Porphyrobacter mercurialis Coronado: 123 reactions and 93 genes.
The model file names no subsystems; reactions are grouped by the subsystem or pathway that their identifiers have in BiGG, VMH, KEGG or MetaCyc, so a group may be only a fragment of its pathway.

reaction | equation | compartment | EC | gene rule | PMID
4-amino-4-deoxychorismate synthase | Chorismate + L-Glutamine -> 4-amino-4-deoxychorismate + L-Glutamate | cytosol | 2.6.1.85 | WP_039097407.1 | -
4-aminobenzoate synthase | 4-amino-4-deoxychorismate -> 4-Aminobenzoate + H+ + Pyruvate | cytosol | 4.1.3.38 | WP_039094206.1 or WP_039097407.1 | -
Dihydropteroate synthase | 4-Aminobenzoate + 6-hydroxymethyl-dihydropterin pyrophosphate -> Dihydropteroate + Diphosphate | cytosol | 2.5.1.15 | WP_039095093.1 | -
Dihydrofolate synthase | ATP + Dihydropteroate + L-Glutamate -> ADP + 7,8-Dihydrofolate + H+ + Phosphate | cytosol | 6.3.2.17 | WP_039094296.1 | -
Dihydrofolate reductase | 7,8-Dihydrofolate + H+ + NADPH <-> NADP+ + 5,6,7,8-Tetrahydrofolate | cytosol | 1.5.1.3 | WP_039094187.1 or WP_039097050.1 | -
1-deoxy-D-xylulose 5-phosphate synthase | Glyceraldehyde 3-phosphate + H+ + Pyruvate -> CO2 + 1-deoxy-D-xylulose 5-phosphate | cytosol | 2.2.1.7 | WP_039097055.1 | -
1-deoxy-D-xylulose reductoisomerase | 1-deoxy-D-xylulose 5-phosphate + H+ + NADPH -> 2-C-methyl-D-erythritol 4-phosphate + NADP+ | cytosol | 1.1.1.267 | WP_039095154.1 | -
2-C-methyl-D-erythritol 4-phosphate cytidylyltransferase | 2-C-methyl-D-erythritol 4-phosphate + CTP + H+ -> 4-(cytidine 5'-diphospho)-2-C-methyl-D-erythritol + Diphosphate | cytosol | 2.7.7.60 | WP_052208028.1 | -
4-(cytidine 5'-diphospho)-2-C-methyl-D-erythritol kinase | 4-(cytidine 5'-diphospho)-2-C-methyl-D-erythritol + ATP -> 2-phospho-4-(cytidine 5'-diphospho)-2-C-methyl-D-erythritol + ADP + H+ | cytosol | 2.7.1.148 | WP_039094499.1 | -
2-C-methyl-D-erythritol 2,4-cyclodiphosphate synthase | 2-phospho-4-(cytidine 5'-diphospho)-2-C-methyl-D-erythritol -> 2-C-methyl-D-erythritol 2,4-cyclodiphosphate + CMP | cytosol | 4.6.1.12 | WP_052208028.1 | -
2C-methyl-D-erythritol 2,4 cyclodiphosphate dehydratase | 2-C-methyl-D-erythritol 2,4-cyclodiphosphate + NADH -> 1-hydroxy-2-methyl-2-(E)-butenyl 4-diphosphate + H2O + NAD+ | cytosol | - | WP_081996180.1 | -
1-hydroxy-2-methyl-2-(E)-butenyl 4-diphosphate reductase (dmpp) | H+ + 1-hydroxy-2-methyl-2-(E)-butenyl 4-diphosphate + NADH -> Dimethylallyl diphosphate + H2O + NAD+ | cytosol | 1.17.1.2 | WP_039093523.1 or WP_039094381.1 | -
Dimethylallyltranstransferase | Dimethylallyl diphosphate + Isopentenyl diphosphate -> Geranyl diphosphate + Diphosphate | cytosol | 2.5.1.1 | WP_039094741.1 or WP_039094973.1 | -
Geranyltranstransferase | Geranyl diphosphate + Isopentenyl diphosphate -> Farnesyl diphosphate + Diphosphate | cytosol | 2.5.1.10 | WP_039094741.1 or WP_039094973.1 or WP_052208448.1 | -
Heme O synthase | Farnesyl diphosphate + H2O + Protoheme -> Heme O + Diphosphate | cytosol | 2.5.1.- | WP_052208217.1 | -
Octaprenyl pyrophosphate synthase | Farnesyl diphosphate + 5 Isopentenyl diphosphate -> All-trans-Octaprenyl diphosphate + 5 Diphosphate | cytosol | 2.5.1.90 | WP_039094973.1 | -
1,4-dihydroxy-2-naphthoate octaprenyltransferase | 1,4-Dihydroxy-2-naphthoate + All-trans-Octaprenyl diphosphate -> 2-Demethylmenaquinone 8 + CO2 + H+ + Diphosphate | cytosol | - | - | -
S-adenosylmethione:2-demethylmenaquinone methyltransferase | 2-Demethylmenaquinone 8 + S-Adenosyl-L-methionine -> S-Adenosyl-L-homocysteine + H+ + Menaquinone 8 | cytosol | - | WP_039096718.1 | -
L-aspartate oxidase | L-Aspartate + Menaquinone 8 -> H+ + Iminoaspartate + Menaquinol 8 | cytosol | - | WP_039096875.1 | -
Quinolinate synthase | Dihydroxyacetone phosphate + Iminoaspartate -> 2 H2O + Phosphate + Quinolinate | cytosol | 2.5.1.72 | WP_039097522.1 | -
Nicotinate-nucleotide diphosphorylase (carboxylating) | 2 H+ + 5-Phospho-alpha-D-ribose 1-diphosphate + Quinolinate -> CO2 + Nicotinate D-ribonucleotide + Diphosphate | cytosol | 2.4.2.19 | WP_039097134.1 | -
Hydroxybenzoate octaprenyltransferase | 4-Hydroxybenzoate + All-trans-Octaprenyl diphosphate -> 3-Octaprenyl-4-hydroxybenzoate + Diphosphate | cytosol | 2.5.1.39 | WP_039093792.1 | -
Octaprenyl-hydroxybenzoate decarboxylase | 3-Octaprenyl-4-hydroxybenzoate + H+ -> 2-Octaprenylphenol + CO2 | cytosol | 4.1.1.98 | - | -
2-Octaprenylphenol hydroxylase | 2-Octaprenylphenol + 0.5 O2 -> 2-Octaprenyl-6-hydroxyphenol | cytosol | - | WP_039096709.1 | -
Undecaprenyl diphosphate synthase | Farnesyl diphosphate + 8 Isopentenyl diphosphate -> 8 Diphosphate + Undecaprenyl diphosphate | cytosol | 2.5.1, 2.5.1.31, 2.5.1. | WP_039096332.1 | -
1-hydroxy-2-methyl-2-(E)-butenyl 4-diphosphate reductase (ipdp) | H+ + 1-hydroxy-2-methyl-2-(E)-butenyl 4-diphosphate + NADH -> H2O + Isopentenyl diphosphate + NAD+ | cytosol | 1.17.1.2 | WP_039093523.1 or WP_039094381.1 | -
Thiazole phosphate synthesis | ATP + L-Cysteine + 1-deoxy-D-xylulose 5-phosphate + L-Tyrosine -> 4-Methyl-5-(2-phosphoethyl)-thiazole + L-Alanine + AMP + CO2 + H+ + H2O + Diphosphate + 4-Hydroxy-benzyl alcohol | cytosol | - | WP_081996165.1 | -
Thiamine-phosphate diphosphorylase | 2-Methyl-4-amino-5-hydroxymethylpyrimidine diphosphate + 4-Methyl-5-(2-phosphoethyl)-thiazole + H+ -> Diphosphate + Thiamin monophosphate | cytosol | 2.5.1.3 | WP_081996261.1 | -
Thiamine-phosphate kinase | ATP + Thiamin monophosphate -> ADP + Thiamine diphosphate | cytosol | 2.7.4.16 | WP_081996165.1 | -
Alanine transaminase | L-Alanine + Pyridoxal 5'-phosphate -> Pyridoxamine 5'-phosphate + Pyruvate | cytosol | - | WP_039094877.1 | -
Hypothetical enyme | H2O + Pyridoxamine 5'-phosphate -> Phosphate + Pyridoxamine | cytosol | 3.1.3.74 | - | -
Pyridoxamine 5'-phosphate oxidase | H2O + O2 + Pyridoxamine 5'-phosphate -> Hydrogen peroxide + Ammonium + Pyridoxal 5'-phosphate | cytosol | 1.4.3.5 | WP_052208580.1 | -
D-alanine transaminase | D-Alanine + Pyridoxal 5'-phosphate -> Pyridoxamine 5'-phosphate + Pyruvate | cytosol | - | WP_039094877.1 | -
Thiazole phosphate synthesis | ATP + Dehydroglycine + 1-deoxy-D-xylulose 5-phosphate + H+ + IscS with bound sulfur + NADPH -> 4-Methyl-5-(2-phosphoethyl)-thiazole + AMP + CO2 + 2 H2O + IscS sulfur acceptor protein + NADP+ + Diphosphate | cytosol | - | - | -
ISC Cysteine desulfuration | L-Cysteine + IscS sulfur acceptor protein -> L-Alanine + IscS with bound sulfur | cytosol | - | WP_039095225.1 or WP_039096350.1 | -
MoaD sulfuration (nadh, assumed) | IscS with bound sulfur + MoaD Protein with bound AMP + NADH -> AMP + IscS sulfur acceptor protein + MoaD Protein with thiocarboxylate + NAD+ | cytosol | - | - | -
Molybdopterin synthase | Cyclic pyranopterin monophosphate + Cu2+ + 2 MoaD Protein with thiocarboxylate -> 5 H+ + 2 MoaD Protein with carboxylate + Molybdopterin | cytosol | - | - | -
Molybdopterin synthase sulfurylase | ATP + H+ + MoaD Protein with carboxylate -> MoaD Protein with bound AMP + Diphosphate | cytosol | - | WP_039096748.1 | -
Molybdopterin adenylyltransferase | ATP + H+ + Molybdopterin -> Adenylated molybdopterin + Diphosphate | cytosol | 2.7.7.75 | WP_039094489.1 | -
Bis-molybdenum cofactor synthase | Molybdenum cofactor + Adenylated molybdopterin -> AMP + Bis-molybdenum cofactor + Cu2+ | cytosol | - | WP_039094278.1 | -
Bis-molybdopterin guanine dinucleotide synthase (single GDP) | Bis-molybdenum cofactor + GTP + H+ -> Bis-molybdopterin mono-guanine dinucleotide + Diphosphate | cytosol | - | WP_039097726.1 | -
Bis-molybdopterin guanine dinucleotide synthase | Bis-molybdopterin mono-guanine dinucleotide + GTP + H+ -> Bis-molybdopterin guanine dinucleotide + Diphosphate | cytosol | - | WP_039097726.1 | -
Molybdenum cofactor synthase | 2 H+ + Molybdate + Adenylated molybdopterin -> AMP + Cu2+ + H2O + Molybdenum cofactor | cytosol | - | WP_039094278.1 | -
Gamma-glutamylcysteine synthetase | ATP + L-Cysteine + L-Glutamate -> ADP + Gamma-L-Glutamyl-L-cysteine + H+ + Phosphate | cytosol | 6.3.2.2 | - | -
Glutathione synthetase | ATP + Gamma-L-Glutamyl-L-cysteine + Glycine -> ADP + Reduced glutathione + H+ + Phosphate | cytosol | 6.3.2.3 | WP_039094716.1 | -
Formaldehyde glutathione ligase (spontaneous) | Formaldehyde + Reduced glutathione <-> Hydroxymethylglutathione | cytosol | 4.4.1.22 | none (spontaneous) | -
Formaldehyde dehydrogenase | Hydroxymethylglutathione + NAD+ <-> S-Formylglutathione + H+ + NADH | cytosol | 1.1.1, 1.1.1.284 | WP_039096827.1 | -
S-Formylglutathione hydralase | S-Formylglutathione + H2O -> Formate + Reduced glutathione + H+ | cytosol | 3.1.2.12 | WP_039097363.1 | -
Glutathione oxidoreductase | Oxidized glutathione + H+ + NADPH <-> 2 Reduced glutathione + NADP+ | cytosol | 1.8.1.7 | WP_039095195.1 | -
Glutamyl-tRNA synthetase | ATP + L-Glutamate + TRNA (Glu) -> AMP + L-Glutamyl-tRNA(Glu) + Diphosphate | cytosol | 6.1.1.24 | WP_039096210.1 or WP_039097331.1 | -
Glutamyl-tRNA reductase | L-Glutamyl-tRNA(Glu) + H+ + NADPH -> L-Glutamate 1-semialdehyde + NADP+ + TRNA (Glu) | cytosol | 1.2.1.70 | - | -
Glutamate-1-semialdehyde aminotransferase | L-Glutamate 1-semialdehyde <-> 5-Amino-4-oxopentanoate | cytosol | 5.4.3.8 | WP_039096298.1 or WP_039096950.1 | -
Porphobilinogen synthase | 2 5-Amino-4-oxopentanoate -> H+ + 2 H2O + Porphobilinogen | cytosol | 4.2.1.24 | WP_039097254.1 | -
Hydroxymethylbilane synthase | H2O + 4 Porphobilinogen -> Hydroxymethylbilane + 4 Ammonium | cytosol | 4.3.1.8 | WP_081995977.1 | -
Uroporphyrinogen-III synthase | Hydroxymethylbilane -> H2O + Uroporphyrinogen III | cytosol | 4.2.1.75 | WP_039095736.1 | -
Uroporphyrinogen methyltransferase | 2 S-Adenosyl-L-methionine + Uroporphyrinogen III -> 2 S-Adenosyl-L-homocysteine + Dihydrosirohydrochlorin + H+ | cytosol | 2.1.1.107 | WP_039094720.1 or WP_039095736.1 or WP_039095992.1 | -
Sirohydrochlorin dehydrogenase (NAD) | Dihydrosirohydrochlorin + NAD+ -> H+ + NADH + Sirohydrochlorin | cytosol | 1.3.1.76 | WP_039094720.1 or WP_039095736.1 | -
Sirohydrochlorin ferrochelatase | Fe2+ + Sirohydrochlorin -> 3 H+ + Siroheme | cytosol | 4.99.1.4 | WP_039094720.1 or WP_039095736.1 | -
SHCHD3 | Dihydrosirohydrochlorin + NAD+ -> H+ + NADH + Sirohydrochlorin 2 | cytosol | - | WP_039094720.1 | -
Uroporphyrinogen decarboxylase (uroporphyrinogen III) | 4 H+ + Uroporphyrinogen III -> 4 CO2 + Coproporphyrinogen III | cytosol | 4.1.1.37 | WP_039097174.1 | -
Coproporphyrinogen oxidase (O2 required) | Coproporphyrinogen III + 2 H+ + O2 -> 2 CO2 + 2 H2O + Protoporphyrinogen IX | cytosol | 1.3.3.3 | WP_039096137.1 | -
Protoporphyrinogen oxidase (aerobic) | 1.5 O2 + Protoporphyrinogen IX -> 3 H2O + Protoporphyrin | cytosol | 1.3.3.4 | WP_039097145.1 or WP_039097373.1 | -
Ferrochelatase | Fe2+ + Protoporphyrin -> 2 H+ + Protoheme | cytosol | 4.99.1.1 | WP_039095617.1 | -
Oxygen Independent coproporphyrinogen-III oxidase | 2 S-Adenosyl-L-methionine + Coproporphyrinogen III -> 2 CO2 + 2 5'-Deoxyadenosine + 2 L-Methionine + Protoporphyrinogen IX | cytosol | 1.3.99.22 | WP_039094710.1 | -
5'-deoxyadenosine nuclosidase | 5'-Deoxyadenosine + H2O -> 5'-deoxyribose + Adenine | cytosol | - | - | -
O-Phospho-4-hydroxy-L-threonine:2-oxoglutarate aminotransferase | L-Glutamate + 2-Oxo-3-hydroxy-4-phosphobutanoate <-> 2-Oxoglutarate + O-Phospho-4-hydroxy-L-threonine | cytosol | 2.6.1.52 | - | -
4-Hydroxy-L-threonine synthase | H2O + O-Phospho-4-hydroxy-L-threonine -> 4-Hydroxy-L-threonine + Phosphate | cytosol | 4.2.3.1 | WP_039095698.1 | -
S-adenosylmethione:2-demthylmenaquinole methyltransferase (menaquinone 8) | 2-Demethylmenaquinol 8 + S-Adenosyl-L-methionine -> S-Adenosyl-L-homocysteine + H+ + Menaquinol 8 | cytosol | 2.1.1.163 | WP_039096718.1 | -
4-amino-2-methyl-5-phosphomethylpyrimidine synthetase | 5-amino-1-(5-phospho-D-ribosyl)imidazole + H2O -> 4-Amino-2-methyl-5-phosphomethylpyrimidine + 2 Formate + 4 H+ | cytosol | - | WP_039095797.1 | -
Phosphomethylpyrimidine kinase | 4-Amino-2-methyl-5-phosphomethylpyrimidine + ATP -> 2-Methyl-4-amino-5-hydroxymethylpyrimidine diphosphate + ADP | cytosol | 2.7.4.7 | WP_081996261.1 | -
4-amino-2-methyl-5-phosphomethylpyrimidine synthetase | 5-amino-1-(5-phospho-D-ribosyl)imidazole + H2O + NAD+ -> 4-Amino-2-methyl-5-phosphomethylpyrimidine + 2 Formate + 3 H+ + NADH | cytosol | - | WP_039095797.1 | -
L-aspartate oxidase | L-Aspartate + Ubiquinone-8 -> H+ + Iminoaspartate + Ubiquinol-8 | cytosol | - | WP_039096875.1 | -
L-aspartate oxidase | L-Aspartate + Fumarate -> H+ + Iminoaspartate + Succinate | cytosol | 1.5.99 | WP_039096875.1 | -
L-aspartate oxidase | L-Aspartate + O2 -> H+ + Hydrogen peroxide + Iminoaspartate | cytosol | 1.4.3.16 | WP_039096875.1 | -
Cobinamide adenyltransferase | ATP + Cobinamide + H+ <-> Adenosyl cobinamide + Inorganic triphosphate | cytosol | 2.5.1.17 | WP_039096430.1 | -
Cob(I)alamin adenosyltransferase | ATP + Cob(I)alamin + H+ <-> Adenosylcobalamin + Inorganic triphosphate | cytosol | 2.5.1.17 | WP_039096430.1 | -
Cobinamide adenyltransferase | ATP + Cobinamide + H2O -> Adenosyl cobinamide + Phosphate + Diphosphate | cytosol | - | WP_039096430.1 | -
Cob(I)alamin adenosyltransferase | ATP + Cob(I)alamin + H2O -> Adenosylcobalamin + Phosphate + Diphosphate | cytosol | 2.5.1.17 | WP_039096430.1 | -
Cyclic pyranopterin monophosphate synthase | GTP + H2O -> Cyclic pyranopterin monophosphate + Diphosphate | cytosol | 4.1.99.18 | WP_039094281.1 and WP_039095688.1 | -
3,4-Dihydroxy-2-butanone-4-phosphate synthase | D-Ribulose 5-phosphate -> 3,4-dihydroxy-2-butanone 4-phosphate + Formate + H+ | cytosol | 4.1.99.12 | WP_039094843.1 or WP_081996293.1 | -
Riboflavin synthase | 4-(1-D-Ribitylamino)-5-aminouracil + 3,4-dihydroxy-2-butanone 4-phosphate -> 6,7-Dimethyl-8-(1-D-ribityl)lumazine + 2 H2O + Phosphate | cytosol | 2.5.1.78 | WP_039094845.1 | -
Riboflavin synthase | 2 6,7-Dimethyl-8-(1-D-ribityl)lumazine -> 4-(1-D-Ribitylamino)-5-aminouracil + Riboflavin | cytosol | 2.5.1.9 | WP_039094845.1 or WP_039096938.1 | -
Riboflavin kinase | ATP + Riboflavin -> ADP + FMN + H+ | cytosol | 2.7.1.26 | WP_039095624.1 or WP_039097051.1 | -
FMN adenylyltransferase | ATP + FMN + H+ -> FAD + Diphosphate | cytosol | 2.7.7.2 | WP_039097051.1 | -
FMN reductase | FMN + H+ + NADPH -> Reduced FMN + NADP+ | cytosol | 1.5.1.39 | WP_039094749.1 | -
Erythrose 4-phosphate dehydrogenase | D-Erythrose 4-phosphate + H2O + NAD+ <-> 4-Phospho-D-erythronate + 2 H+ + NADH | cytosol | 1.2.1.72 | WP_039094809.1 | -
Erythronate 4-phosphate (4per) dehydrogenase | 4-Phospho-D-erythronate + NAD+ <-> H+ + NADH + 2-Oxo-3-hydroxy-4-phosphobutanoate | cytosol | 1.1.1.290 | - | -
FAD reductase | FAD + H+ + NADH -> FADH2 + NAD+ | cytosol | 1.5.1.45 | WP_039094841.1 | -
Fe(III) reduction | FADH2 + 2 Fe3+ -> FAD + 2 Fe2+ + 2 H+ | cytosol | - | - | -
GDP diphosphokinase | ATP + GDP -> AMP + H+ + Guanosine 3',5'-bis(diphosphate) | cytosol | 2.7.6.5 | WP_039094004.1 | -
Guanosine-3',5'-bis(diphosphate) 3'-diphosphatase | H2O + Guanosine 3',5'-bis(diphosphate) -> GDP + Diphosphate | cytosol | 3.1.7.2 | WP_039094004.1 | -
GTP cyclohydrolase I | GTP + H2O -> 2-Amino-4-hydroxy-6-(erythro-1,2,3-trihydroxypropyl)dihydropteridine triphosphate + Formate + H+ | cytosol | 3.5.4.16 | WP_039094531.1 or WP_039095745.1 | -
Dihydroneopterin triphosphate pyrophosphatase | 2-Amino-4-hydroxy-6-(erythro-1,2,3-trihydroxypropyl)dihydropteridine triphosphate + H2O -> Dihydroneopterin monophosphate + H+ + Diphosphate | cytosol | 3.6.1.67 | WP_039096205.1 or WP_039097403.1 | -
Dihydroneopterin monophosphate dephosphorylase | Dihydroneopterin monophosphate + H2O -> Dihydroneopterin + Phosphate | cytosol | 3.6.1.- | WP_039094553.1 or WP_039096205.1 or WP_039097403.1 | -
Dihydroneopterin aldolase reversible | Dihydroneopterin <-> 6-hydroxymethyl dihydropterin + Glycolaldehyde | cytosol | 4.1.2.25 | WP_052208155.1 | -
6-hydroxymethyl-dihydropterin pyrophosphokinase | 6-hydroxymethyl dihydropterin + ATP -> 6-hydroxymethyl-dihydropterin pyrophosphate + AMP + H+ | cytosol | 2.7.6.3 | WP_039097520.1 | -
GTP cyclohydrolase II (25drapp) | GTP + 3 H2O -> 2,5-Diamino-6-(ribosylamino)-4-(3H)-pyrimidinone 5'-phosphate + Formate + 2 H+ + Diphosphate | cytosol | 3.5.4.25 | WP_039094843.1 or WP_081996293.1 | -
Diaminohydroxyphosphoribosylaminopryrimidine deaminase (25drapp) | 2,5-Diamino-6-(ribosylamino)-4-(3H)-pyrimidinone 5'-phosphate + H+ + H2O -> 5-Amino-6-(5'-phosphoribosylamino)uracil + Ammonium | cytosol | 3.5.4.26 | WP_052208546.1 | -
5-amino-6-(5-phosphoribosylamino)uracil reductase | 5-Amino-6-(5'-phosphoribosylamino)uracil + H+ + NADPH -> 5-Amino-6-(5'-phosphoribitylamino)uracil + NADP+ | cytosol | 1.1.1.193 | WP_052208546.1 | -
Pyrimidine phosphatase | 5-Amino-6-(5'-phosphoribitylamino)uracil + H2O -> 4-(1-D-Ribitylamino)-5-aminouracil + Phosphate | cytosol | 3.1.3.- | - | -
GTP diphosphokinase | ATP + GTP -> AMP + Guanosine 3'-diphosphate 5'-triphosphate + H+ | cytosol | 2.7.6.5 | WP_039094004.1 | -
Guanosine 3'-diphosphate 5'-triphosphate 3'-diphosphatase | Guanosine 3'-diphosphate 5'-triphosphate + H2O -> GTP + Diphosphate | cytosol | 3.1.7.2 | WP_039094004.1 | -
Hydroxymethylpyrimidine kinase (ATP) | 4-Amino-5-hydroxymethyl-2-methylpyrimidine + ATP -> 4-Amino-2-methyl-5-phosphomethylpyrimidine + ADP + H+ | cytosol | 2.7.1.49 | WP_081996261.1 | -
Isochorismate synthase | Chorismate <-> Isochorismate | cytosol | 5.4.4.2 | WP_081996092.1 | -
Isochorismatase | H2O + Isochorismate -> 2,3-Dihydro-2,3-dihydroxybenzoate + Pyruvate | cytosol | 3.3.2.1 | WP_052208231.1 | -
2,3-dihydro-2,3-dihydroxybenzoate dehydrogenase | 2,3-Dihydro-2,3-dihydroxybenzoate + NAD+ <-> 2,3-Dihydroxybenzoate + H+ + NADH | cytosol | 1.3.1.28 | WP_039094412.1 or WP_081996093.1 | -
2,3-dihydroxybenzoate adenylate synthase | 2,3-Dihydroxybenzoate + ATP + H+ -> (2,3-Dihydroxybenzoyl)adenylate + Diphosphate | cytosol | 2.7.7.58 | WP_081996137.1 | -
Enterochelin synthase | 3 (2,3-Dihydroxybenzoyl)adenylate + 3 L-seryl-AMP -> 6 AMP + Enterochelin + 6 H+ | cytosol | - | - | -
NAD diphosphatase | H2O + NAD+ -> AMP + 2 H+ + NMN | cytosol | 3.6.1.9 | WP_039093807.1 or WP_039094234.1 | -
Nicotinamide-nucleotide adenylyltransferase | ATP + H+ + NMN -> NAD+ + Diphosphate | cytosol | 2.7.7.18 | - | -
NAD kinase | ATP + NAD+ -> ADP + H+ + NADP+ | cytosol | 2.7.1.23 | WP_039094461.1 | -
Nicotinic acid mononucleotide pyrophosphorylase | ATP + H2O + Nicotinate + 5-Phospho-alpha-D-ribose 1-diphosphate -> ADP + Nicotinate D-ribonucleotide + Phosphate + Diphosphate | cytosol | 6.3.4.21 | WP_081996032.1 | -
Pantothenate kinase | ATP + (R)-Pantothenate -> D-4'-Phosphopantothenate + ADP + H+ | cytosol | 2.7.1.33 | WP_039094440.1 | -
Phosphopantothenoylcysteine decarboxylase | N-((R)-4-Phosphopantothenoyl)-L-cysteine + H+ -> CO2 + Pantetheine 4'-phosphate | cytosol | 4.1.1.36 | WP_039097502.1 | -
Pantetheine-phosphate adenylyltransferase | ATP + H+ + Pantetheine 4'-phosphate -> Dephospho-CoA + Diphosphate | cytosol | 2.7.7.3 | WP_039094739.1 | -
Dephospho-CoA kinase | ATP + Dephospho-CoA -> ADP + CoA + H+ | cytosol | 2.7.1.24 | WP_039097178.1 | -
Pyridoxal kinase | ATP + Pyridoxal -> ADP + H+ + Pyridoxal 5'-phosphate | cytosol | 2.7.1.35 | - | -
(L-seryl)adenylate synthase | ATP + H+ + L-Serine <-> Diphosphate + L-seryl-AMP | cytosol | - | WP_081996018.1 | -
O-succinylbenzoate-CoA synthase | 2-Succinyl-6-hydroxy-2,4-cyclohexadiene-1-carboxylate -> H2O + O-Succinylbenzoate | cytosol | 4.2.1.113 | WP_039097231.1 | -
O-succinylbenzoate-CoA ligase | ATP + CoA + O-Succinylbenzoate -> AMP + Diphosphate + O-Succinylbenzoyl-CoA | cytosol | 6.2.1.26 | - | -
1,4-dihydroxy-2-napthoyl-CoA synthase | H+ + O-Succinylbenzoyl-CoA -> 1,4-dihydroxy-2-napthoyl-CoA + H2O | cytosol | - | - | -
1,4-dihydroxy-2-napthoyl-CoA thioesterase | 1,4-dihydroxy-2-napthoyl-CoA + H2O -> CoA + 1,4-Dihydroxy-2-naphthoate + H+ | cytosol | - | WP_039093713.1 | -
Tyrosine lyase | S-Adenosyl-L-methionine + NADPH + L-Tyrosine -> P-Cresol + 5'-Deoxyadenosine + Dehydroglycine + H+ + L-Methionine + NADP+ | cytosol | 4.1.99.19 | WP_039097127.1 | -

Subsystem: Cofactor and Prosthetic Group Biosynthesis